Hexose metabolism in Mangrovibacterium diazotrophicum

Class: Carbohydrate metabolism. Proteins placed by automatic annotation (unreviewed entries).

Member: aldose 1-epimerase (EC 5.1.3.3). Genes: BC643_4231 (A0A419VWK7), BC643_3446 (A0A419VYJ6), BC643_3650 (A0A419VZC7)
  alpha-D-glucose = beta-D-glucose [RHEA:10264]
